Organism: Citrus clementina
Source: MapMan bin assignment (PLAZA 5.0)

Acetylation (21):
LOC18041070, LOC18041114, LOC18049121, LOC18048743, LOC18033257, LOC18036260, LOC18037620, LOC18035922, LOC18048338, LOC18034224, LOC18035803, LOC18038812, LOC18049949, LOC18046776, LOC18039548, LOC18032605, LOC18045664, LOC18049766, LOC18049129, LOC18032858, LOC18033742

Deacetylation (22):
LOC18034323, LOC18034716, LOC18034746, LOC18035136, LOC18035836, LOC18037687, LOC18037688, LOC18039993, LOC18040121, LOC18040696, LOC18041128, LOC18041873, LOC18043714, LOC18045636, LOC18046020, LOC18046186, LOC18046727, LOC18048666, LOC18049031, LOC18052220, LOC18055142, LOC18055472

Lysine methylation (69):
- Ciclev10006320m.g
- Ciclev10013489m.g
- Ciclev10024349m.g
- LOC18032374 (protein BLISTER)
- LOC18033719 (lysine-specific demethylase JMJ25)
- LOC18034683 (probable inactive histone-lysine N-methyltransferase SUVR2)
- LOC18035519 (histone-lysine N-methyltransferase ASHR2)
- LOC18035674 (telomere repeat-binding factor 1)
- LOC18036301 (probable Histone-lysine N-methyltransferase ATXR5)
- LOC18036917 (histone-lysine N-methyltransferase CLF)
- LOC18037319 (histone-lysine N-methyltransferase SUVR5)
- LOC18037508 (telomere repeat-binding factor 2)
- LOC18037616 (COMPASS-like H3K4 histone methylase component WDR5A)
- LOC18037863 (uncharacterized protein At1g51745)
- LOC18038097 (protein EMSY-LIKE 1)
- LOC18038957 (F-box protein At5g06550)
- LOC18040166 (histone-lysine N-methyltransferase ASHR1)
- LOC18040672 (lysine-specific demethylase JMJ706)
- LOC18040708 (protein ANTHESIS POMOTING FACTOR 1)
- LOC18040782 (VIN3-like protein 2)
- LOC18040853 (histone-lysine N-methyltransferase ASHH2)
- LOC18040954 (histone-lysine N-methyltransferase ATXR7)
- LOC18041288 (lysine-specific demethylase JMJ25)
- LOC18041674 (lysine-specific histone demethylase 1 homolog 3)
- LOC18042437 (F-box protein At1g78280)
- LOC18042447 (lysine-specific histone demethylase 1 homolog 1)
- LOC18042464 (DUF724 domain-containing protein 3)
- LOC18042797 (histone-lysine N-methyltransferase ASHH1)
- LOC18043330 (histone-lysine N-methyltransferase SUVR4)
- LOC18043575 (probable lysine-specific demethylase ELF6)
- LOC18043821 (lysine-specific demethylase JMJ25)
- LOC18043970 (uncharacterized LOC18043970)
- LOC18044099 (protein EMSY-LIKE 3)
- LOC18045641 (protein FLOWERING LOCUS D)
- LOC18046334 (probable inactive histone-lysine N-methyltransferase SUVR2)
- LOC18046877 (COMPASS-like H3K4 histone methylase component WDR5B)
- LOC18047016 (histone-lysine N-methyltransferase ATX3)
- LOC18047092 (polycomb group protein EMBRYONIC FLOWER 2)
- LOC18047204 (histone-lysine N-methyltransferase ATX5)
- LOC18047407 (lysine-specific demethylase 5A)
- LOC18047501 (histone-lysine N-methyltransferase EZA1)
- LOC18047576 (uncharacterized LOC18047576)
- LOC18048254 (jmjC domain-containing protein 4)
- LOC18048422 (putative lysine-specific demethylase JMJ16)
- LOC18048471 (lysine-specific demethylase REF6)
- LOC18049021 (lysine-specific demethylase JMJ706)
- LOC18049071 (WD-40 repeat-containing protein MSI1)
- LOC18049608 (histone-lysine N-methyltransferase ATXR6)
- LOC18049935 (putative lysine-specific demethylase JMJ16)
- LOC18050184 (histone-lysine N-methyltransferase SUVR3)
- LOC18050200 (histone-lysine N-methyltransferase ASHH3)
- LOC18050229 (uncharacterized LOC18050229)
- LOC18050273 (uncharacterized protein At1g51745)
- LOC18050692 (lysine-specific demethylase JMJ25)
- LOC18051090 (uncharacterized PKHD-type hydroxylase At1g22950)
- LOC18051811 (protein RBL)
- LOC18052070 (lysine-specific demethylase JMJ30)
- LOC18052102 (probable lysine-specific demethylase JMJ14)
- LOC18052424 (lysine-specific demethylase JMJ25)
- LOC18053025 (protein EMSY-LIKE 3)
- LOC18053069 (protein TRAUCO)
- LOC18053100 (histone-lysine N-methyltransferase ATXR3)
- LOC18053167 (histone-lysine N-methyltransferase ATXR2)
- LOC18053689 (uncharacterized PKHD-type hydroxylase At1g22950)
- LOC18053727 (histone-lysine N-methyltransferase ASHR3)
- LOC18054184 (lysine-specific histone demethylase 1 homolog 2)
- LOC18054563 (polycomb group protein FERTILIZATION-INDEPENDENT ENDOSPERM)
- LOC18055632 (VIN3-like protein 2)
- LOC18055774 (VIN3-like protein 1)

Arginine methylation (3):
Ciclev10006835m.g LOC18032673 LOC18055615

Phosphorylation (8):
- LOC18036024 (casein kinase 1-like protein HD16)
- LOC18038700 (serine/threonine-protein kinase haspin homolog)
- LOC18048480 (serine/threonine-protein kinase Aurora-3)
- LOC18049658 (casein kinase 1-like protein HD16)
- LOC18052153 (casein kinase 1-like protein HD16)
- LOC18055035 (serine/threonine-protein kinase Aurora-2)
- LOC18055051 (casein kinase 1-like protein HD16)
- LOC18055882 (casein kinase 1-like protein HD16)

PRC1 bifunctional ubiquitination and methylation reader complex (20):
- LOC18032356 (E3 ubiquitin protein ligase DRIP2)
- LOC18033886 (E3 ubiquitin protein ligase DRIP2)
- LOC18035340 (chromatin remodeling protein SHL)
- LOC18036094 (PHD finger protein ALFIN-LIKE 4)
- LOC18038300 (B3 domain-containing transcription repressor VAL2)
- LOC18039068 (PHD finger protein ALFIN-LIKE 1)
- LOC18040251 (B3 domain-containing transcription repressor VAL1)
- LOC18042286 (PHD finger protein ALFIN-LIKE 7)
- LOC18042287 (PHD finger protein ALFIN-LIKE 7)
- LOC18044664 (chromo domain-containing protein LHP1)
- LOC18045105 (PHD finger protein ALFIN-LIKE 2)
- LOC18045863 (E3 ubiquitin protein ligase DRIP2)
- LOC18049697 (WD repeat and HMG-box DNA-binding protein 1)
- LOC18050700 (chromatin remodeling protein EBS)
- LOC18050932 (chromatin remodeling protein EBS)
- LOC18052656 (B3 domain-containing protein Os07g0563300)
- LOC18052840 (putative E3 ubiquitin-protein ligase RING1a)
- LOC18053444 (putative E3 ubiquitin-protein ligase RING1a)
- LOC18055325 (protein EMBRYONIC FLOWER 1)
- LOC18055740 (PHD finger protein ALFIN-LIKE 4)

MapMan bin: Chromatin organisation > post-translational histone modification
Identifier: 12.3
Parent bin: Chromatin organisation
Child terms with annotated genes: Chromatin organisation > post-translational histone modification > histone acetylation (21); Chromatin organisation > post-translational histone modification > histone deacetylation (22); Chromatin organisation > post-translational histone modification > histone lysine methylation (69); Chromatin organisation > post-translational histone modification > histone arginine methylation (3); Chromatin organisation > post-translational histone modification > histone phosphorylation (8); Chromatin organisation > post-translational histone modification > PRC1 bifunctional histone ubiquitination and methylation reader complex (20)
